SapurV1A.1009s0010 targets
Salix purpurea, PlantRegMap

Method: promoter motif matches that lie in conserved elements or pass the FunTFBS conservation filter

Targets with a functional binding site (FunTFBS) (25):
SapurV1A.0069s0240, SapurV1A.0550s0200, SapurV1A.1308s0060, SapurV1A.0559s0060, SapurV1A.2656s0020, SapurV1A.0922s0010, SapurV1A.1124s0040, SapurV1A.0441s0140, SapurV1A.0369s0160, SapurV1A.0190s0290, SapurV1A.1129s0050, SapurV1A.1220s0030, SapurV1A.0051s0710, SapurV1A.0130s0250, SapurV1A.0529s0090, SapurV1A.0132s0340, SapurV1A.0053s0390, SapurV1A.0001s1730, SapurV1A.0153s0040, SapurV1A.0539s0110, SapurV1A.0657s0040, SapurV1A.1189s0050, SapurV1A.0268s0140, SapurV1A.0258s0320, SapurV1A.0621s0020

Targets with a motif in a conserved element (288):
SapurV1A.0001s1950, SapurV1A.0001s2500, SapurV1A.0004s0240, SapurV1A.0005s0040, SapurV1A.0005s1020, SapurV1A.0005s1130, SapurV1A.0006s0610, SapurV1A.0008s0590, SapurV1A.0010s0710, SapurV1A.0010s0870, SapurV1A.0010s0900, SapurV1A.0011s0280, SapurV1A.0012s0480, SapurV1A.0013s0080, SapurV1A.0013s0770, SapurV1A.0013s0990, SapurV1A.0014s0630, SapurV1A.0016s0590, SapurV1A.0016s0980, SapurV1A.0017s0160, SapurV1A.0017s0270, SapurV1A.0019s0040, SapurV1A.0022s0150, SapurV1A.0023s0750, SapurV1A.0025s0570,
SapurV1A.0026s0300, SapurV1A.0029s0060, SapurV1A.0029s0390, SapurV1A.0030s0080, SapurV1A.0030s0090, SapurV1A.0030s0100, SapurV1A.0035s0860, SapurV1A.0036s0470, SapurV1A.0036s1080, SapurV1A.0037s0600, SapurV1A.0038s0500, SapurV1A.0038s0620, SapurV1A.0039s0470, SapurV1A.0040s0040, SapurV1A.0041s0830, SapurV1A.0042s0660, SapurV1A.0042s0690, SapurV1A.0042s0730, SapurV1A.0045s0390, SapurV1A.0047s0280, SapurV1A.0050s0270, SapurV1A.0050s0700, SapurV1A.0050s0720, SapurV1A.0051s0240, SapurV1A.0052s0460,
SapurV1A.0054s0220, SapurV1A.0054s0280, SapurV1A.0054s0630, SapurV1A.0056s0580, SapurV1A.0057s0330, SapurV1A.0060s0170, SapurV1A.0060s0710, SapurV1A.0061s0380, SapurV1A.0067s0070, SapurV1A.0068s0160, SapurV1A.0069s0170, SapurV1A.0070s0120, SapurV1A.0073s0430, SapurV1A.0075s0250, SapurV1A.0075s0260, SapurV1A.0079s0040, SapurV1A.0080s0010, SapurV1A.0084s0490, SapurV1A.0086s0280, SapurV1A.0086s0630, SapurV1A.0088s0190, SapurV1A.0088s0670, SapurV1A.0089s0320, SapurV1A.0089s0550, SapurV1A.0090s0240,
SapurV1A.0090s0250, SapurV1A.0090s0820, SapurV1A.0091s0230, SapurV1A.0096s0010, SapurV1A.0098s0430, SapurV1A.0099s0240, SapurV1A.0099s0270, SapurV1A.0100s0240, SapurV1A.0103s0170, SapurV1A.0104s0020, SapurV1A.0106s0120, SapurV1A.0112s0180, SapurV1A.0114s0400, SapurV1A.0117s0200, SapurV1A.0123s0100, SapurV1A.0125s0130, SapurV1A.0130s0340, SapurV1A.0130s0510, SapurV1A.0135s0300, SapurV1A.0141s0150, SapurV1A.0152s0510, SapurV1A.0172s0300, SapurV1A.0173s0180, SapurV1A.0174s0080, SapurV1A.0179s0140,
SapurV1A.0181s0160, SapurV1A.0185s0180, SapurV1A.0185s0190, SapurV1A.0185s0200, SapurV1A.0188s0250, SapurV1A.0188s0540, SapurV1A.0196s0300, SapurV1A.0203s0220, SapurV1A.0209s0060, SapurV1A.0213s0090, SapurV1A.0213s0370, SapurV1A.0215s0280, SapurV1A.0215s0340, SapurV1A.0218s0310, SapurV1A.0218s0460, SapurV1A.0219s0450, SapurV1A.0222s0160, SapurV1A.0227s0140, SapurV1A.0233s0110, SapurV1A.0236s0140, SapurV1A.0237s0380, SapurV1A.0241s0030, SapurV1A.0268s0360, SapurV1A.0270s0270, SapurV1A.0273s0110,
SapurV1A.0276s0120, SapurV1A.0283s0070, SapurV1A.0289s0180, SapurV1A.0295s0380, SapurV1A.0297s0160, SapurV1A.0299s0200, SapurV1A.0309s0080, SapurV1A.0309s0250, SapurV1A.0311s0170, SapurV1A.0321s0320, SapurV1A.0323s0040, SapurV1A.0330s0060, SapurV1A.0339s0130, SapurV1A.0339s0150, SapurV1A.0342s0170, SapurV1A.0350s0040, SapurV1A.0364s0110, SapurV1A.0364s0180, SapurV1A.0366s0060, SapurV1A.0373s0040, SapurV1A.0379s0030, SapurV1A.0389s0180, SapurV1A.0402s0050, SapurV1A.0405s0160, SapurV1A.0426s0070,
SapurV1A.0427s0050, SapurV1A.0429s0130, SapurV1A.0434s0020, SapurV1A.0444s0230, SapurV1A.0445s0230, SapurV1A.0448s0010, SapurV1A.0449s0220, SapurV1A.0450s0210, SapurV1A.0453s0100, SapurV1A.0458s0070, SapurV1A.0458s0270, SapurV1A.0463s0190, SapurV1A.0464s0160, SapurV1A.0468s0090, SapurV1A.0472s0240, SapurV1A.0475s0050, SapurV1A.0480s0170, SapurV1A.0487s0020, SapurV1A.0521s0080, SapurV1A.0524s0080, SapurV1A.0525s0230, SapurV1A.0532s0150, SapurV1A.0533s0340, SapurV1A.0533s0350, SapurV1A.0535s0030,
SapurV1A.0547s0090, SapurV1A.0554s0210, SapurV1A.0555s0060, SapurV1A.0565s0060, SapurV1A.0574s0180, SapurV1A.0593s0210, SapurV1A.0601s0100, SapurV1A.0608s0240, SapurV1A.0609s0050, SapurV1A.0614s0090, SapurV1A.0638s0010, SapurV1A.0640s0210, SapurV1A.0643s0080, SapurV1A.0645s0090, SapurV1A.0654s0070, SapurV1A.0661s0090, SapurV1A.0664s0020, SapurV1A.0664s0140, SapurV1A.0668s0230, SapurV1A.0669s0100, SapurV1A.0671s0120, SapurV1A.0694s0010, SapurV1A.0705s0090, SapurV1A.0712s0020, SapurV1A.0715s0030,
SapurV1A.0719s0060, SapurV1A.0745s0010, SapurV1A.0751s0010, SapurV1A.0751s0060, SapurV1A.0764s0090, SapurV1A.0765s0080, SapurV1A.0766s0080, SapurV1A.0774s0080, SapurV1A.0779s0100, SapurV1A.0802s0160, SapurV1A.0802s0170, SapurV1A.0805s0190, SapurV1A.0821s0150, SapurV1A.0823s0170, SapurV1A.0831s0110, SapurV1A.0861s0090, SapurV1A.0869s0090, SapurV1A.0904s0070, SapurV1A.0914s0020, SapurV1A.0916s0130, SapurV1A.0925s0070, SapurV1A.0928s0060, SapurV1A.0933s0070, SapurV1A.0960s0100, SapurV1A.0970s0110,
SapurV1A.0976s0090, SapurV1A.0985s0020, SapurV1A.1030s0120, SapurV1A.1030s0130, SapurV1A.1046s0040, SapurV1A.1049s0010, SapurV1A.1078s0100, SapurV1A.1092s0010, SapurV1A.1114s0030, SapurV1A.1134s0070, SapurV1A.1146s0010, SapurV1A.1155s0030, SapurV1A.1156s0130, SapurV1A.1167s0070, SapurV1A.1239s0050, SapurV1A.1243s0010, SapurV1A.1266s0070, SapurV1A.1286s0010, SapurV1A.1288s0030, SapurV1A.1299s0040, SapurV1A.1302s0050, SapurV1A.1332s0010, SapurV1A.1351s0010, SapurV1A.1353s0010, SapurV1A.1381s0050,
SapurV1A.1381s0060, SapurV1A.1383s0050, SapurV1A.1386s0010, SapurV1A.1457s0040, SapurV1A.1464s0060, SapurV1A.1526s0020, SapurV1A.1529s0070, SapurV1A.1557s0040, SapurV1A.1565s0010, SapurV1A.1605s0010, SapurV1A.1665s0030, SapurV1A.1676s0020, SapurV1A.1725s0030, SapurV1A.1752s0030, SapurV1A.1777s0010, SapurV1A.1780s0030, SapurV1A.1878s0020, SapurV1A.1982s0020, SapurV1A.2094s0030, SapurV1A.2264s0030, SapurV1A.2268s0030, SapurV1A.2336s0010, SapurV1A.2343s0020, SapurV1A.2376s0030, SapurV1A.2486s0020,
SapurV1A.2588s0020, SapurV1A.2649s0020, SapurV1A.2660s0020, SapurV1A.2777s0030, SapurV1A.2824s0010, SapurV1A.2868s0030, SapurV1A.2944s0020, SapurV1A.3053s0020, SapurV1A.3114s0010, SapurV1A.3171s0010, SapurV1A.3393s0020, SapurV1A.3733s0010, SapurV1A.3775s0020
